Pathway: Fatty acid elongation - Euwallacea similis
KEGG pathway esim00062
Organism: Euwallacea similis (Eukaryotes > Animals > Insects > Coleoptera)
Derived from the reference map by orthology, which does not show that the pathway is active here.
Class: Metabolism > Lipid metabolism

Fatty acid elongation in mitochondria (module M00085, complete in this genome):
Step 1: Acyl-CoA + Acetyl-CoA => 3-Oxoacyl-CoA. Acyl-CoA + Acetyl-CoA <=> CoA + 3-Oxoacyl-CoA (R00391, EC 2.3.1.16). Catalysed by acetyl-CoA acyltransferase 2: yip2 (136410867); acetyl-CoA acyltransferase: Mtpbeta (136411403).
Step 2: 3-Oxoacyl-CoA <=> (3S)-3-Hydroxyacyl-CoA. (3S)-3-Hydroxyacyl-CoA + NAD+ <=> 3-Oxoacyl-CoA + NADH + H+ (R01778, EC 1.1.1.211, 1.1.1.35). Catalysed by 3-hydroxyacyl-CoA dehydrogenase: 136412683; enoyl-CoA hydratase / long-chain 3-hydroxyacyl-CoA dehydrogenase: Mtpalpha (136420068).
Step 3: (3S)-3-Hydroxyacyl-CoA <=> trans-2,3-Dehydroacyl-CoA. (3S)-3-Hydroxyacyl-CoA <=> trans-2,3-Dehydroacyl-CoA + H2O (R02685, EC 4.2.1.17). Catalysed by enoyl-CoA hydratase: Echs1 (136411420); enoyl-CoA hydratase / long-chain 3-hydroxyacyl-CoA dehydrogenase: Mtpalpha.
Step 4: trans-2,3-Dehydroacyl-CoA => Acyl-CoA. Acyl-CoA + NADP+ <=> trans-2,3-Dehydroacyl-CoA + NADPH + H+ (R07162, EC 1.3.1.38). Catalysed by mitochondrial enoyl-[acyl-carrier protein] reductase / trans-2-enoyl-CoA reductase: 136419656.
Step 5: From the substrate of step 1: Butanoyl-CoA + Acetyl-CoA => 3-Oxohexanoyl-CoA. Acetyl-CoA + Butanoyl-CoA <=> CoA + 3-Oxohexanoyl-CoA (R01177, EC 2.3.1.16). Catalysed by acetyl-CoA acyltransferase 2: yip2; acetyl-CoA acyltransferase: Mtpbeta.
Step 6: 3-Oxohexanoyl-CoA <=> (S)-Hydroxyhexanoyl-CoA. (S)-Hydroxyhexanoyl-CoA + NAD+ <=> 3-Oxohexanoyl-CoA + NADH + H+ (R04748, EC 1.1.1.211, 1.1.1.35). Catalysed by 3-hydroxyacyl-CoA dehydrogenase: 136412683; enoyl-CoA hydratase / long-chain 3-hydroxyacyl-CoA dehydrogenase: Mtpalpha.
Step 7: (S)-Hydroxyhexanoyl-CoA <=> trans-Hex-2-enoyl-CoA. (S)-Hydroxyhexanoyl-CoA <=> trans-Hex-2-enoyl-CoA + H2O (R04749, EC 4.2.1.17). Catalysed by enoyl-CoA hydratase: Echs1; enoyl-CoA hydratase / long-chain 3-hydroxyacyl-CoA dehydrogenase: Mtpalpha.
Step 8: trans-Hex-2-enoyl-CoA => Hexanoyl-CoA. trans-Hex-2-enoyl-CoA + NADPH + H+ <=> Hexanoyl-CoA + NADP+ (R06985, EC 1.3.1.38). Catalysed by mitochondrial enoyl-[acyl-carrier protein] reductase / trans-2-enoyl-CoA reductase: 136419656.
Step 9: Hexanoyl-CoA + Acetyl-CoA => 3-Oxooctanoyl-CoA. Hexanoyl-CoA + Acetyl-CoA <=> CoA + 3-Oxooctanoyl-CoA (R04747, EC 2.3.1.16). Catalysed by acetyl-CoA acyltransferase 2: yip2; acetyl-CoA acyltransferase: Mtpbeta.
Step 10: 3-Oxooctanoyl-CoA <=> (S)-3-Hydroxyoctanoyl-CoA. (S)-3-Hydroxyoctanoyl-CoA + NAD+ <=> 3-Oxooctanoyl-CoA + NADH + H+ (R04745, EC 1.1.1.211, 1.1.1.35). Catalysed by 3-hydroxyacyl-CoA dehydrogenase: 136412683; enoyl-CoA hydratase / long-chain 3-hydroxyacyl-CoA dehydrogenase: Mtpalpha.
Step 11: (S)-3-Hydroxyoctanoyl-CoA <=> trans-Oct-2-enoyl-CoA. (S)-3-Hydroxyoctanoyl-CoA <=> trans-Oct-2-enoyl-CoA + H2O (R04746, EC 4.2.1.17). Catalysed by enoyl-CoA hydratase: Echs1; enoyl-CoA hydratase / long-chain 3-hydroxyacyl-CoA dehydrogenase: Mtpalpha.
Step 12: trans-Oct-2-enoyl-CoA => Octanoyl-CoA. Octanoyl-CoA + NADP+ <=> trans-Oct-2-enoyl-CoA + NADPH + H+ (R03776, EC 1.3.1.38). Catalysed by mitochondrial enoyl-[acyl-carrier protein] reductase / trans-2-enoyl-CoA reductase: 136419656.
Step 13: Octanoyl-CoA + Acetyl-CoA => 3-Oxodecanoyl-CoA. Octanoyl-CoA + Acetyl-CoA <=> CoA + 3-Oxodecanoyl-CoA (R03778, EC 2.3.1.16). Catalysed by acetyl-CoA acyltransferase 2: yip2; acetyl-CoA acyltransferase: Mtpbeta.
Step 14: 3-Oxodecanoyl-CoA <=> (S)-Hydroxydecanoyl-CoA. (S)-Hydroxydecanoyl-CoA + NAD+ <=> 3-Oxodecanoyl-CoA + NADH + H+ (R04743, EC 1.1.1.211, 1.1.1.35). Catalysed by 3-hydroxyacyl-CoA dehydrogenase: 136412683; enoyl-CoA hydratase / long-chain 3-hydroxyacyl-CoA dehydrogenase: Mtpalpha.
Step 15: (S)-Hydroxydecanoyl-CoA <=> trans-Dec-2-enoyl-CoA. (S)-Hydroxydecanoyl-CoA <=> trans-Dec-2-enoyl-CoA + H2O (R04744, EC 4.2.1.17). Catalysed by enoyl-CoA hydratase: Echs1; enoyl-CoA hydratase / long-chain 3-hydroxyacyl-CoA dehydrogenase: Mtpalpha.
Step 16: trans-Dec-2-enoyl-CoA => Decanoyl-CoA. Decanoyl-CoA + NADP+ <=> trans-Dec-2-enoyl-CoA + NADPH + H+ (R04753, EC 1.3.1.38). Catalysed by mitochondrial enoyl-[acyl-carrier protein] reductase / trans-2-enoyl-CoA reductase: 136419656.
Step 17: Decanoyl-CoA + Acetyl-CoA => 3-Oxododecanoyl-CoA. Decanoyl-CoA + Acetyl-CoA <=> CoA + 3-Oxododecanoyl-CoA (R04742, EC 2.3.1.16). Catalysed by acetyl-CoA acyltransferase 2: yip2; acetyl-CoA acyltransferase: Mtpbeta.
Step 18: 3-Oxododecanoyl-CoA <=> (S)-3-Hydroxydodecanoyl-CoA. (S)-3-Hydroxydodecanoyl-CoA + NAD+ <=> 3-Oxododecanoyl-CoA + NADH + H+ (R04741, EC 1.1.1.211, 1.1.1.35). Catalysed by 3-hydroxyacyl-CoA dehydrogenase: 136412683; enoyl-CoA hydratase / long-chain 3-hydroxyacyl-CoA dehydrogenase: Mtpalpha.
Step 19: (S)-3-Hydroxydodecanoyl-CoA <=> 2-trans-Dodecenoyl-CoA. (S)-3-Hydroxydodecanoyl-CoA <=> 2-trans-Dodecenoyl-CoA + H2O (R04170, EC 4.2.1.17). Catalysed by enoyl-CoA hydratase: Echs1; enoyl-CoA hydratase / long-chain 3-hydroxyacyl-CoA dehydrogenase: Mtpalpha.
Step 20: 2-trans-Dodecenoyl-CoA => Lauroyl-CoA. Lauroyl-CoA + NADP+ <=> 2-trans-Dodecenoyl-CoA + NADPH + H+ (R03856, EC 1.3.1.38). Catalysed by mitochondrial enoyl-[acyl-carrier protein] reductase / trans-2-enoyl-CoA reductase: 136419656.
Step 21: Lauroyl-CoA + Acetyl-CoA => 3-Oxotetradecanoyl-CoA. Lauroyl-CoA + Acetyl-CoA <=> CoA + 3-Oxotetradecanoyl-CoA (R03858, EC 2.3.1.16). Catalysed by acetyl-CoA acyltransferase 2: yip2; acetyl-CoA acyltransferase: Mtpbeta.
Step 22: 3-Oxotetradecanoyl-CoA <=> (S)-3-Hydroxytetradecanoyl-CoA. (S)-3-Hydroxytetradecanoyl-CoA + NAD+ <=> 3-Oxotetradecanoyl-CoA + NADH (R04739, EC 1.1.1.211, 1.1.1.35). Catalysed by 3-hydroxyacyl-CoA dehydrogenase: 136412683; enoyl-CoA hydratase / long-chain 3-hydroxyacyl-CoA dehydrogenase: Mtpalpha.
Step 23: (S)-3-Hydroxytetradecanoyl-CoA <=> trans-Tetradec-2-enoyl-CoA. (S)-3-Hydroxytetradecanoyl-CoA <=> trans-Tetradec-2-enoyl-CoA + H2O (R04740, EC 4.2.1.17). Catalysed by enoyl-CoA hydratase: Echs1; enoyl-CoA hydratase / long-chain 3-hydroxyacyl-CoA dehydrogenase: Mtpalpha.
Step 24: trans-Tetradec-2-enoyl-CoA => Tetradecanoyl-CoA. Tetradecanoyl-CoA + NADP+ <=> trans-Tetradec-2-enoyl-CoA + NADPH + H+ (R03989, EC 1.3.1.38). Catalysed by mitochondrial enoyl-[acyl-carrier protein] reductase / trans-2-enoyl-CoA reductase: 136419656.
Step 25: Tetradecanoyl-CoA + Acetyl-CoA => 3-Oxopalmitoyl-CoA. Tetradecanoyl-CoA + Acetyl-CoA <=> CoA + 3-Oxopalmitoyl-CoA (R03991, EC 2.3.1.16). Catalysed by acetyl-CoA acyltransferase 2: yip2; acetyl-CoA acyltransferase: Mtpbeta.
Step 26: 3-Oxopalmitoyl-CoA <=> (S)-3-Hydroxyhexadecanoyl-CoA. (S)-3-Hydroxyhexadecanoyl-CoA + NAD+ <=> 3-Oxopalmitoyl-CoA + NADH + H+ (R04737, EC 1.1.1.211, 1.1.1.35). Catalysed by 3-hydroxyacyl-CoA dehydrogenase: 136412683; enoyl-CoA hydratase / long-chain 3-hydroxyacyl-CoA dehydrogenase: Mtpalpha.
Step 27: (S)-3-Hydroxyhexadecanoyl-CoA <=> trans-Hexadec-2-enoyl-CoA. (S)-3-Hydroxyhexadecanoyl-CoA <=> trans-Hexadec-2-enoyl-CoA + H2O (R04738, EC 4.2.1.17). Catalysed by enoyl-CoA hydratase: Echs1; enoyl-CoA hydratase / long-chain 3-hydroxyacyl-CoA dehydrogenase: Mtpalpha.
Step 28: trans-Hexadec-2-enoyl-CoA => Palmitoyl-CoA. Palmitoyl-CoA + NADP+ <=> trans-Hexadec-2-enoyl-CoA + NADPH + H+ (R01278, EC 1.3.1.38). Catalysed by mitochondrial enoyl-[acyl-carrier protein] reductase / trans-2-enoyl-CoA reductase: 136419656.

Further reactions:
- Palmitoyl-CoA => Hexadecanoic acid. Palmitoyl-CoA + H2O <=> CoA + Hexadecanoic acid (R01274, EC 3.1.2.22). Catalysed by palmitoyl-protein thioesterase: Ppt1 (136416681), Ppt2 (136417034).
- Malonyl-CoA + Very-long-chain acyl-CoA => Very-long-chain 3-oxoacyl-CoA. Very-long-chain acyl-CoA + Malonyl-CoA <=> Very-long-chain 3-oxoacyl-CoA + CO2 + CoA (R10825, EC 2.3.1.199). Catalysed by elongation of very long chain fatty acids protein 6: Baldspot (136416335); elongation of very long chain fatty acids protein 4: 136419685; elongation of very long chain fatty acids protein 7: 136408477, 136410049, 136413411, 136413417, 136413517, 136413612, 136418749.
- Very-long-chain 3-oxoacyl-CoA => Very-long-chain (3R)-3-hydroxyacyl-CoA. Very-long-chain (3R)-3-hydroxyacyl-CoA + NADP+ <=> Very-long-chain 3-oxoacyl-CoA + NADPH + H+ (R10826, EC 1.1.1.330). Catalysed by 17beta-estradiol 17-dehydrogenase / very-long-chain 3-oxoacyl-CoA reductase: spidey (136417209).
- Very-long-chain (3R)-3-hydroxyacyl-CoA => Very-long-chain trans-2,3-dehydroacyl-CoA. Very-long-chain (3R)-3-hydroxyacyl-CoA <=> Very-long-chain trans-2,3-dehydroacyl-CoA + H2O (R10827, EC 4.2.1.134). Catalysed by very-long-chain (3R)-3-hydroxyacyl-CoA dehydratase: Hacd2 (136408350), Hacd1 (136416990).
- Very-long-chain trans-2,3-dehydroacyl-CoA => Long-chain acyl-CoA. Very-long-chain acyl-CoA + NADP+ <=> Very-long-chain trans-2,3-dehydroacyl-CoA + NADPH + H+ (R10828, EC 1.3.1.93). Catalysed by very-long-chain enoyl-CoA reductase: Sc2 (136409656).

Other genes on the map:
- 136418530

Modules complete in this genome:
- Fatty acid elongation in endoplasmic reticulum (M00415)
- Fatty acid elongation in mitochondria (M00085)
